Glycolysis/gluconeogenesis in Eggerthella lenta 19C
Subsystem of AGORA2 Eggerthella lenta 19C, a genome-scale metabolic model of Eggerthella lenta 19C, version 2.01. It holds 21 reactions and 40 genes.

- Ethanol + NAD+ ⇌ Acetaldehyde + H+ + NADH in the cytosol. alcohol dehydrogenase (ethanol) (EC 1.1.1.1, 1.1.1.71), encoded by (Eggerthella_lenta_19C.CDS.1890_CDS or Eggerthella_lenta_19C.CDS.1890) or (Eggerthella_lenta_19C.CDS.1890_CDS or Eggerthella_lenta_19C.CDS.1890).
- Acetaldehyde + H2O + NAD+ → Acetate + 2 H+ + NADH in the cytosol. Aldehyde Dehydrogenase (Acetaldehyde, NAD) (EC 1.2.1.3, 1.2.1.5), encoded by Eggerthella_lenta_19C.CDS.1889 or Eggerthella_lenta_19C.CDS.1889_CDS.
- Acetate + ATP + CoA → Acetyl-CoA + AMP + Diphosphate in the cytosol. Acetyl Coenzyme A Synthetase (EC 6.2.1.1), encoded by Eggerthella_lenta_19C.CDS.1290 or Eggerthella_lenta_19C.CDS.188 or Eggerthella_lenta_19C.CDS.188_CDS or Eggerthella_lenta_19C.CDS.1290_CDS.
- D-Glycerate 2-phosphate ⇌ H2O + Phosphoenolpyruvate in the cytosol. Enolase (EC 4.2.1.11), encoded by Eggerthella_lenta_19C.CDS.1506_CDS or Eggerthella_lenta_19C.CDS.1506.
- ADP + H+ + Phosphoenolpyruvate → ATP + Pyruvate in the cytosol. Pyruvate Kinase (EC 2.7.1.40), encoded by Eggerthella_lenta_19C.CDS.387_CDS or Eggerthella_lenta_19C.CDS.387.
- L-lactate + NAD+ ⇌ H+ + NADH + Pyruvate in the cytosol. L-Lactate Dehydrogenase (EC 1.1.1.27), encoded by (Eggerthella_lenta_19C.CDS.976 or Eggerthella_lenta_19C.CDS.976_CDS) or (Eggerthella_lenta_19C.CDS.976 or Eggerthella_lenta_19C.CDS.976_CDS).
- ATP + phosphate + Pyruvate → AMP + H+ + Phosphoenolpyruvate + Diphosphate in the cytosol. Pyruvate,phosphate dikinase. (EC 2.7.9.1), encoded by Eggerthella_lenta_19C.CDS.582_CDS or Eggerthella_lenta_19C.CDS.582.
- D-Fructose 1,6-bisphosphate ⇌ Dihydroxyacetone phosphate + Glyceraldehyde 3-phosphate in the cytosol. Fructose-Bisphosphate Aldolase (EC 4.1.2.13), encoded by (Eggerthella_lenta_19C.CDS.748_CDS or Eggerthella_lenta_19C.CDS.748) or (Eggerthella_lenta_19C.CDS.1928 or Eggerthella_lenta_19C.CDS.1928_CDS).
- Dihydroxyacetone phosphate ⇌ Glyceraldehyde 3-phosphate in the cytosol. Triose-Phosphate Isomerase (EC 5.3.1.1), encoded by Eggerthella_lenta_19C.CDS.240_CDS or Eggerthella_lenta_19C.CDS.240.
- Glyceraldehyde 3-phosphate + NAD+ + phosphate ⇌ 3-Phospho-D-glyceroyl phosphate + H+ + NADH in the cytosol. Glyceraldehyde-3-Phosphate Dehydrogenase (EC 1.2.1.12, 1.2.1.59), encoded by Eggerthella_lenta_19C.CDS.242 or Eggerthella_lenta_19C.CDS.242_CDS.
- 3-Phospho-D-glyceroyl phosphate + H2O → 3-Phospho-D-glycerate + H+ + phosphate in the cytosol. Acylphosphatase (EC 3.6.1.7), encoded by Eggerthella_lenta_19C.CDS.2599_CDS or Eggerthella_lenta_19C.CDS.2599.
- 3-Phospho-D-glycerate + ATP ⇌ 3-Phospho-D-glyceroyl phosphate + ADP in the cytosol. Phosphoglycerate Kinase (EC 2.7.2.3), encoded by Eggerthella_lenta_19C.CDS.241 or Eggerthella_lenta_19C.CDS.241_CDS.
- D-Glycerate 2-phosphate ⇌ 3-Phospho-D-glycerate in the cytosol. Phosphoglycerate Mutase (EC 5.4.2.1, 5.4.2.11, 5.4.2.12), encoded by Eggerthella_lenta_19C.CDS.239 or Eggerthella_lenta_19C.CDS.239_CDS.
- D-Fructose 1,6-bisphosphate + H2O → D-Fructose 6-phosphate + phosphate in the cytosol. Fructose-Bisphosphatase (EC 3.1.3.11), encoded by (Eggerthella_lenta_19C.CDS.2281_CDS or Eggerthella_lenta_19C.CDS.2281) or (Eggerthella_lenta_19C.CDS.625 or Eggerthella_lenta_19C.CDS.625_CDS).
- beta-D-glucose 6-phosphate ⇌ D-Fructose 6-phosphate in the cytosol. beta-D-Glucose 6-phosphate ketol-isomerase (EC 5.3.1.9), encoded by Eggerthella_lenta_19C.CDS.2598 or Eggerthella_lenta_19C.CDS.2598_CDS.
- D-Glucose 6-phosphate ⇌ D-Fructose 6-phosphate in the cytosol. Glucose-6-Phosphate Isomerase (EC 5.3.1.9), encoded by Eggerthella_lenta_19C.CDS.2598_CDS or Eggerthella_lenta_19C.CDS.2598.
- dihydrolipoamide + NAD+ → H+ + lipoamide + NADH in the cytosol. pyruvate dehydrogenase (dihydrolipoamide dehydrogenase) (EC 1.8.1.4), encoded by Eggerthella_lenta_19C.CDS.2349 or Eggerthella_lenta_19C.CDS.2349_CDS.
- GTP + Oxaloacetate → CO2 + GDP + Phosphoenolpyruvate in the cytosol. Phosphoenolpyruvate Carboxykinase (GTP) (EC 4.1.1.32), encoded by Eggerthella_lenta_19C.CDS.35 or Eggerthella_lenta_19C.CDS.35_CDS.
- D-Glucose 1-phosphate ⇌ D-Glucose 6-phosphate in the cytosol. Phosphoglucomutase (EC 5.4.2.2, 5.4.2.5, 5.4.2.8), no gene assigned.
- D-Glucose 6-phosphate ⇌ beta-D-glucose 6-phosphate in the cytosol. alpha-D-Glucose 6-phosphate ketol-isomerase (EC 5.3.1.9), encoded by Eggerthella_lenta_19C.CDS.2598_CDS or Eggerthella_lenta_19C.CDS.2598.
- D-Glyceraldehyde + H2O + NAD+ ⇌ D-glycerate + 2 H+ + NADH in the cytosol. D-Glyceraldehyde:NAD+ Oxidoreductase Ec:1.2.1.3, encoded by Eggerthella_lenta_19C.CDS.1889 or Eggerthella_lenta_19C.CDS.1889_CDS.